Pathway: One carbon pool by folate - Phaeodactylum tricornutum
KEGG pathway pti00670
Organism: Phaeodactylum tricornutum (Eukaryotes > Protists > Stramenopiles > Diatoms)
Genes are placed on KEGG's reference pathway by orthology. The organism may not use every step.
Class: Metabolism > Metabolism of cofactors and vitamins

Cysteine biosynthesis, homocysteine + serine => cysteine (module M00338, complete in this genome)
Step 1: L-Serine + L-Homocysteine => L-Cystathionine. L-Serine + L-Homocysteine <=> L-Cystathionine + H2O (R01290, EC 4.2.1.22). Catalysed by cystathionine beta-synthase: Cbs (PHATRDRAFT_42003).
Step 2: L-Cystathionine => L-Cysteine. L-Cystathionine + H2O <=> L-Cysteine + Ammonia + 2-Oxobutanoate (R01001, EC 4.4.1.1). Catalysed by cystathionine gamma-lyase: PHATRDRAFT_15917.

Methionine degradation (module M00035, partly present)
Step 1: L-Methionine => S-Adenosyl-L-methionine. Orthophosphate + Diphosphate + S-Adenosyl-L-methionine <=> ATP + L-Methionine + H2O (R00177, EC 2.5.1.6). Catalysed by S-adenosylmethionine synthetase: PHATRDRAFT_bd913.
Step 2: S-Adenosyl-L-methionine => S-Adenosyl-L-homocysteine. Reaction R04858. No gene is listed for this step.
Step 3: S-Adenosyl-L-homocysteine => L-Homocysteine. S-Adenosyl-L-homocysteine + H2O <=> Adenosine + L-Homocysteine (R00192, EC 3.13.2.1). Catalysed by adenosylhomocysteinase: PHATRDRAFT_18319.
Step 4: L-Serine + L-Homocysteine => L-Cystathionine. Reaction R01290 (Cbs), as in step 1 of module M00338.

C1-unit interconversion, eukaryotes (module M00141, partly present)
Step 1: Tetrahydrofolate <=> 5,10-Methylenetetrahydrofolate. 5,10-Methylenetetrahydrofolate + Glycine + H2O <=> Tetrahydrofolate + L-Serine (R00945, EC 2.1.2.1). Catalysed by glycine hydroxymethyltransferase: SHMT2 (PHATRDRAFT_54015), PHATRDRAFT_8717, SHMT (PHATR_18665).
Step 2: 5,10-Methylenetetrahydrofolate <=> 5,10-Methenyltetrahydrofolate. 5,10-Methylenetetrahydrofolate + NAD+ <=> 5,10-Methenyltetrahydrofolate + NADH (R01218, EC 1.5.1.15). Catalysed by methylenetetrahydrofolate dehydrogenase (NAD+): PHATRDRAFT_4402.
Step 3: 5,10-Methenyltetrahydrofolate <=> 10-Formyltetrahydrofolate. Reaction R01655. No gene is listed for this step.
Step 4: 10-Formyltetrahydrofolate <=> Tetrahydrofolate. Tetrahydrofolate + Formate + ATP <=> ADP + Orthophosphate + 10-Formyltetrahydrofolate (R00943, EC 6.3.4.3). Catalysed by formate--tetrahydrofolate ligase: FTHFS (PHATRDRAFT_49229).

Further reactions
  5-Methyltetrahydrofolate <=> Tetrahydrofolate. 5-Methyltetrahydrofolate + L-Homocysteine <=> Tetrahydrofolate + L-Methionine (R00946, EC 2.1.1.13). Catalysed by 5-methyltetrahydrofolate--homocysteine methyltransferase: METH (PHATRDRAFT_23399).
  Tetrahydrofolate <=> 5,10-Methylenetetrahydrofolate. [Protein]-S8-aminomethyldihydrolipoyllysine + Tetrahydrofolate <=> Dihydrolipoylprotein + 5,10-Methylenetetrahydrofolate + Ammonia (R04125, EC 2.1.2.10). Catalysed by glycine cleavage system T protein (aminomethyltransferase): GDCT (PHATRDRAFT_bd521).
  5,10-Methylenetetrahydrofolate <=> Dihydrofolate. dUMP + 5,10-Methylenetetrahydrofolate <=> Dihydrofolate + dTMP (R02101, EC 2.1.1.45). Catalysed by dihydrofolate reductase / thymidylate synthase: PHATRDRAFT_1690.
  Dihydrofolate <=> Tetrahydrofolate. Tetrahydrofolate + NAD+ <=> Dihydrofolate + NADH + H+ (R00936, EC 1.5.1.3). Catalysed by dihydrofolate reductase / thymidylate synthase: PHATRDRAFT_1690.
  Dihydrofolate <=> Tetrahydrofolate. Tetrahydrofolate + NADP+ <=> Dihydrofolate + NADPH + H+ (R00939, EC 1.5.1.3). Catalysed by dihydrofolate reductase / thymidylate synthase: PHATRDRAFT_1690.
  5,10-Methylenetetrahydrofolate => 5-Methyltetrahydrofolate. 5-Methyltetrahydrofolate + NAD+ <=> 5,10-Methylenetetrahydrofolate + NADH + H+ (R07168, EC 1.5.1.54). Catalysed by methylenetetrahydrofolate reductase (NADH): PHATRDRAFT_28431, PHATRDRAFT_30471.
  5,10-Methenyltetrahydrofolate => Folinic acid. Folinic acid <=> 5,10-Methenyltetrahydrofolate + H2O (R02300, EC 2.1.2.10). Catalysed by glycine cleavage system T protein (aminomethyltransferase): GDCT.
  Folinic acid => 5,10-Methenyltetrahydrofolate. ATP + Folinic acid + H+ <=> ADP + Orthophosphate + 5,10-Methenyltetrahydrofolate (R02301, EC 6.3.3.2). Catalysed by 5-formyltetrahydrofolate cyclo-ligase: PHATRDRAFT_32823.
  10-Formyltetrahydrofolate <=> Tetrahydrofolate. 10-Formyltetrahydrofolate + 1-(5'-Phosphoribosyl)-5-amino-4-imidazolecarboxamide <=> Tetrahydrofolate + 1-(5'-Phosphoribosyl)-5-formamido-4-imidazolecarboxamide (R04560, EC 2.1.2.3). Catalysed by phosphoribosylaminoimidazolecarboxamide formyltransferase / IMP cyclohydrolase: PHATRDRAFT_23429.
  Folate => Tetrahydrofolate. Tetrahydrofolate + 2 NAD+ <=> Folate + 2 NADH + 2 H+ (R00937, EC 1.5.1.3). Catalysed by dihydrofolate reductase / thymidylate synthase: PHATRDRAFT_1690.
  Folate => Tetrahydrofolate. Tetrahydrofolate + 2 NADP+ <=> Folate + 2 NADPH + 2 H+ (R00940, EC 1.5.1.3). Catalysed by dihydrofolate reductase / thymidylate synthase: PHATRDRAFT_1690.
  Folate <=> Dihydrofolate. Dihydrofolate + NAD+ <=> Folate + NADH + H+ (R02235, EC 1.5.1.3). Catalysed by dihydrofolate reductase / thymidylate synthase: PHATRDRAFT_1690.
  Folate <=> Dihydrofolate. Dihydrofolate + NADP+ <=> Folate + NADPH + H+ (R02236, EC 1.5.1.3). Catalysed by dihydrofolate reductase / thymidylate synthase: PHATRDRAFT_1690.

Other genes on the map
  GDCP (PHATRDRAFT_22187): glycine decarboxylase p- protein [K00281; EC 1.4.4.2]
  DLDH (PHATRDRAFT_26432): dihydrolipoyl dehydrogenase [K00382; EC 1.8.1.4]
  pDLDH1 (PHATRDRAFT_30113): lipoamide dehydrogenase [K00382; EC 1.8.1.4]
  GDCH (PHATRDRAFT_32847): glycine decarboxylase [K02437]

Modules complete in this genome
  Cysteine biosynthesis, homocysteine + serine => cysteine (M00338)
  Glycine cleavage system (M00621)
